Pathway: Chemical carcinogenesis - receptor activation - Equus asinus (ass)
KEGG pathway eai05207
Organism: Equus asinus (ass) (Eukaryotes > Animals > Mammals > Perissodactyla)
Genes are placed on KEGG's reference pathway by orthology. The organism may not use every step.
Class: Human Diseases > Cancer: overview

Carcinogenesis is a multistage process that consists of initiation, promotion, and progression stages. Chemicals or environmental factors may act at any of these stages to induce and/or enhance the carcinogenic process. Based on their mode-of-action, carcinogens can be classified as genotoxic or non-genotoxic. Genotoxic agent begins their action at the deoxyribonucleic acid (DNA) level, causing DNA damage through several mechanisms. Non-genotoxic carcinogens are chemicals that cause the development of tumors through multiple non-genotoxic events and epigenetic alterations without direct interaction with DNA. One non-genotoxic mechanism involves receptor activation. Biological mechanisms involving receptor activation fall into two broad categories: (i) those that involve cell surface receptors and some intracellular receptors that activate signal transduction pathways, resulting in biological responses, including gene transcription, and (ii) those that involve intracellular receptors that translocate into the nucleus and act as transcription factors regulating gene expression. Both classes of receptors can be involved in mechanisms of carcinogenesis.

[Interactions and regulation (reference wiring, genes placed by orthology)]
- Nicotine activates LOC106834056, CHRNA4/CHRNB2, CHRNA3/CHRNB4 and CHRNA3/CHRNB2.
- CHRNA4/CHRNB2 activates JAK2.
- JAK2 activates STAT3.
- STAT3 induces expression of IKBKE and CCND1.
- LOC106834056 activates ARRB2/ARRB1 and JAK2.
- ARRB2/ARRB1 activates SRC.
- SRC activates RAF1/106830991 [RAF1].
- RAF1/106830991 [RAF1] activates RB1.
- RB1 has lost its interaction with E2F1.
- E2F1 induces expression of BIRC5, XIAP, CDC6 and CDC25A.
- 4-(N-Nitrosomethylamino)-1-(3-pyridyl)-1-butanone activates LOC106834056, CHRNA4/CHRNB2, CHRNA3/CHRNB4 and CHRNA3/CHRNB2.
- N'-Nitrosonornicotine activates LOC106834056, CHRNA4/CHRNB2, CHRNA3/CHRNB4 and CHRNA3/CHRNB2.
- Calcium cation activates PIK3CB group (PIK3CB, PIK3CA, PIK3CD, PIK3R1, PIK3R3, PIK3R2) and HRAS group (HRAS, KRAS, NRAS, 106829397 [KRAS]).
- PIK3CB group activates Phosphatidylinositol-3,4,5-trisphosphate.
- Phosphatidylinositol-3,4,5-trisphosphate activates AKT3/AKT1/AKT2.
- AKT3/AKT1/AKT2 activates MTOR, NFKB1/RELA and BIRC5.
- HRAS group activates RAF1/106830991 [RAF1].
- RAF1/106830991 [RAF1] activates MAP2K1/MAP2K2 by phosphorylation.
- MAP2K1/MAP2K2 activates MAPK3/MAPK1 by phosphorylation.
- MAPK3/MAPK1 activates FOS, JUN, MYC and BCL2.
- Serotonin indirectly activates PRKCA/PRKCB/PRKCG.
- PRKCA/PRKCB/PRKCG activates RAF1/106830991 [RAF1].
- Bombesin indirectly activates PRKCA/PRKCB/PRKCG.
- L-Adrenaline activates ADRB1/ADRB2/ADRB3.
- ADRB1/ADRB2/ADRB3 activates GNAS/106825115 [GNAS] and GNAI2/GNAI3/GNAI1.
- GNAI2/GNAI3/GNAI1 activates PIK3CB group.
- AKT3/AKT1/AKT2 inhibits BAD by phosphorylation.
- GNAS/106825115 [GNAS] activates ADCY1 group (ADCY1, ADCY2, ADCY3, ADCY4, ADCY5, ADCY6, ADCY7, ADCY8, ADCY9).
- ADCY1 group activates 3',5'-Cyclic AMP.
- 3',5'-Cyclic AMP activates PRKACA/PRKACB.
- PRKACA/PRKACB activates CREB1 group (CREB1, ATF2, ATF4, CREB3L4, CREB3L1, CREB3, CREB3L2, CREB3L3, CREB5, ATF6B) by phosphorylation.
- L-Noradrenaline activates ADRB1/ADRB2/ADRB3.
- Nicotine activates ADRB1/ADRB2/ADRB3 and CHRNA9.
- CHRNA9 activates PIK3CB group.
- PIK3CB group activates RPS6KA3 group (RPS6KA3, RPS6KA2, RPS6KA6, RPS6KA1).
- AKT3/AKT1/AKT2 activates ESR1/ESR2 by phosphorylation.
- RPS6KA3 group activates ESR1/ESR2.
- 4-(N-Nitrosomethylamino)-1-(3-pyridyl)-1-butanone activates ADRB1/ADRB2/ADRB3 and CHRNA9.
- Bisphenol A activates ESR1/ESR2.
- ESR1/ESR2 activates SRC.
- SRC activates HRAS group.
- MAPK3/MAPK1 activates ESR1/ESR2 by phosphorylation.
- Estradiol-17beta activates ESR1/ESR2.
- Bisphenol A activates EGFR.
- EGFR activates GRB2.
- GRB2 activates SOS1/SOS2.
- SOS1/SOS2 activates HRAS group.
- The complex of VDR/FOS/JUN + ESR1/ESR2 induces expression of CHRNA9 and CCND3.
- Arsenite/Sodium arsenite activates EGFR.
- EGFR activates PIK3CB group.
- AKT3/AKT1/AKT2 indirectly activates MTOR.
- MTOR inhibits EIF4EBP1 by phosphorylation.
- MTOR activates RPS6KB2/RPS6KB1 by phosphorylation.
- Progesterone activates PAQR7/PAQR8/PAQR5, PGR and AR.
- PAQR7/PAQR8/PAQR5 activates PIK3CB group.
- Medroxyprogesterone acetate activates PAQR7/PAQR8/PAQR5, the complex of PGR + SRC, PGR and AR.
- The complex of PGR + SRC activates PIK3CB group and GRB2.
- PGR induces expression of CCND1, TNFSF11, STAT5B/106826425 [STAT5A], BCL6, KLF5, KLF4, WNT1, NOTCH2 and JAG1.
- ESR1/ESR2 induces expression of EGF, FGF7 group (FGF7, FGF6, FGF17, FGF5, FGF22, FGF20, FGF4, FGF3, FGF16, FGF18, FGF8, FGF10, FGF9) and DLL4/DLL1/DLL3.
- 2,3,7,8-Tetrachlorodibenzodioxin activates AHR/106826243 [AHR].
- Benzo[a]pyrene activates AHR/106826243 [AHR].
- Hexachlorobenzene activates AHR/106826243 [AHR].
- 3,3',4,4',5-Pentachlorobiphenyl activates AHR/106826243 [AHR].
- DDT activates NR1I3.
- The complex of AHR/106826243 [AHR] + ARNT induces expression of CYP1A1, CYP1B1, EPHX1 group (EPHX1, EPHX2, EPHX3, EPHX4), MGST2 group (MGST2, GSTM3, GSTA4, GSTM4, MGST1, GSTO2, GSTO1, MGST3, 106827032 [GST], 106845581 [GST], 106845585 [GST], 106845586 [GST], 106827366 [GST], 106827367 [GST], 106847117 [GST], 106824241 [GST], 106824251 [GST], 106847146 [GST], 123275597 [GST], 123287744 [GST], 123288362 [GST]), 106840157 [UGT] group (106840157 [UGT], 106840158 [UGT], 106840160 [UGT], 106826094 [UGT], 106826096 [UGT], 106826098 [UGT], 106838827 [UGT], 106843227 [UGT], 106843230 [UGT], 106843231 [UGT], 106844857 [UGT], 106844762 [UGT], 106844855 [UGT]) and 106843260 [CYP2B] group (106843260 [CYP2B], 106843311 [CYP2B], 106843807 [CYP2B], 123281262 [CYP2B]).
- Bis(2-ethylhexyl)phthalate activates PPARA.
- Di(2-ethylhexyl) adipate activates PPARA.
- Nafenopin activates PPARA.
- Clofibrate activates PPARA.
- Phenobarbital activates NR1I3.
- Gemfibrozil activates PPARA.
- Trichloroacetate activates PPARA.
- The complex of NR1I3 + RXRA/RXRB/RXRG induces expression of 106843260 [CYP2B] group, 106825167 [CYP3A] group (106825167 [CYP3A], 106825164 [CYP3A], 106832276 [CYP3A], 106832277 [CYP3A], 106832275 [CYP3A]) and CYP1A1/CYP1A2.
- PPARA binds RXRA/RXRB/RXRG.

[Genes]
- LOC106834056 (106834056): nicotinic acetylcholine receptor alpha-7 [K04809]
- ARRB2 (106844136): beta-arrestin-2 isoform X1 [K04439]
- ARRB1 (106840410): beta-arrestin-1 isoform X4 [K04439]
- SRC (106835088): proto-oncogene tyrosine-protein kinase Src [K05704; EC 2.7.10.2]
- RAF1 (106829345): RAF proto-oncogene serine/threonine-protein kinase isoform X1 [K04366; EC 2.7.11.1]
- 106830991: LOW QUALITY PROTEIN: RAF proto-oncogene serine/threonine-protein kinase-like [K04366; EC 2.7.11.1]
- RB1 (106829635): retinoblastoma-associated protein isoform X1 [K06618]
- E2F1 (106823225): LOW QUALITY PROTEIN: transcription factor E2F1 [K17454]
- BIRC5 (106845247): baculoviral IAP repeat-containing protein 5 [K08731]
- XIAP (106829909): E3 ubiquitin-protein ligase XIAP isoform X1 [K04725; EC 2.3.2.27]
- CDC6 (106826535): cell division control protein 6 homolog isoform X1 [K02213]
- CDC25A (106821782): M-phase inducer phosphatase 1 isoform X1 [K06645; EC 3.1.3.48]
- JAK2 (106843620): tyrosine-protein kinase JAK2 isoform X1 [K04447; EC 2.7.10.2]
- STAT3 (106826327): signal transducer and activator of transcription 3 isoform X1 [K04692]
- IKBKE (106823378): inhibitor of nuclear factor kappa-B kinase subunit epsilon isoform X1 [K07211; EC 2.7.11.10]
- CCND1 (106844248): G1/S-specific cyclin-D1 [K04503]
- CHRNA4 (106836321): neuronal acetylcholine receptor subunit alpha-4 [K04806]
- CHRNB2 (106828525): neuronal acetylcholine receptor subunit beta-2 isoform X1 [K04813]
- CHRNA3 (106840833): neuronal acetylcholine receptor subunit alpha-3 isoform X1 [K04805]
- CHRNB4 (106840836): neuronal acetylcholine receptor subunit beta-4 isoform X1 [K04815]
- CACNA1C (106839455): voltage-dependent L-type calcium channel subunit alpha-1C isoform X1 [K04850]
- CACNA1D (106822066): voltage-dependent L-type calcium channel subunit alpha-1D isoform X8 [K04851]
- CACNA1F (106826963): voltage-dependent L-type calcium channel subunit alpha-1F isoform X1 [K04853]
- CACNA1S (106823553): voltage-dependent L-type calcium channel subunit alpha-1S isoform X3 [K04857]
- CACNA1B (106822757): voltage-dependent N-type calcium channel subunit alpha-1B isoform X1 [K04849]
- CACNA1A (106844288): LOW QUALITY PROTEIN: voltage-dependent P/Q-type calcium channel subunit alpha-1A [K04344]
- PIK3CB (106838100): phosphatidylinositol 4,5-bisphosphate 3-kinase catalytic subunit beta isoform [K00922; EC 2.7.1.153]
- PIK3CA (106829313): phosphatidylinositol 4,5-bisphosphate 3-kinase catalytic subunit alpha isoform isoform X1 [K00922; EC 2.7.1.153]
- PIK3CD (106836695): phosphatidylinositol 4,5-bisphosphate 3-kinase catalytic subunit delta isoform isoform X1 [K00922; EC 2.7.1.153]
- PIK3R1 (106840141): phosphatidylinositol 3-kinase regulatory subunit alpha isoform X2 [K02649]
- PIK3R3 (106822593): phosphoinositide-3-kinase regulatory subunit alpha/beta/delta [K02649]
- PIK3R2 (106824993): LOW QUALITY PROTEIN: phosphatidylinositol 3-kinase regulatory subunit beta [K02649]
- AKT3 (106835457): RAC-gamma serine/threonine-protein kinase isoform X1 [K04456; EC 2.7.11.1]
- AKT1 (106839597): RAC-alpha serine/threonine-protein kinase [K04456; EC 2.7.11.1]
- AKT2 (106843289): RAC-beta serine/threonine-protein kinase [K04456; EC 2.7.11.1]
- MTOR (106836676): serine/threonine-protein kinase mTOR isoform X3 [K07203; EC 2.7.11.1]
- NFKB1 (106825951): nuclear factor NF-kappa-B p105 subunit isoform X1 [K02580]
- RELA (106833569): transcription factor p65 isoform X1 [K04735]
- HRAS (106824973): GTPase HRas isoform X1 [K02833]
- KRAS (106825548): GTPase KRas isoform X2 [K07827]
- 106829397: GTPase KRas [K07827]
- NRAS (106835678): GTPase NRas [K07828]
- MAP2K1 (106840602): dual specificity mitogen-activated protein kinase kinase 1 isoform X1 [K04368; EC 2.7.12.2]
- MAP2K2 (106832322): dual specificity mitogen-activated protein kinase kinase 2 [K04369; EC 2.7.12.2]
- MAPK3 (106845632): mitogen-activated protein kinase 3 [K04371; EC 2.7.11.24]
- MAPK1 (106848262): mitogen-activated protein kinase 1 [K04371; EC 2.7.11.24]
- FOS (106827712): proto-oncogene c-Fos [K04379]
- JUN (106833477): LOW QUALITY PROTEIN: transcription factor AP-1 [K04448]
- MYC (106824829): myc proto-oncogene protein isoform X3 [K04377]
- BCL2 (106832883): apoptosis regulator Bcl-2 [K02161]
- PRKCA (106835567): protein kinase C alpha type isoform X1 [K02677; EC 2.7.11.13]
- PRKCB (106823831): protein kinase C beta type isoform X1 [K19662; EC 2.7.11.13]
- PRKCG (106840859): protein kinase C gamma type [K19663; EC 2.7.11.13]
- VEGFA (106828747): vascular endothelial growth factor A isoform X1 [K05448]
- ADRB1 (123278100): LOW QUALITY PROTEIN: beta-1 adrenergic receptor [K04141]
- ADRB2 (106838476): beta-2 adrenergic receptor isoform X3 [K04142]
- ADRB3 (106837694): beta-3 adrenergic receptor [K04143]
- GNAS (106825087): guanine nucleotide-binding protein G(s) subunit alpha isoform X1 [K04632]
- 106825115: neuroendocrine secretory protein 55 [K04632]
- ADCY1 (106822932): adenylate cyclase type 1 isoform X1 [K08041; EC 4.6.1.1]
- ADCY2 (106823001): adenylate cyclase type 2 isoform X1 [K08042; EC 4.6.1.1]
- ADCY3 (106841140): adenylate cyclase type 3 isoform X1 [K08043; EC 4.6.1.1]
- ADCY4 (106848607): adenylate cyclase type 4 isoform X1 [K08044; EC 4.6.1.1]
- ADCY5 (106823728): LOW QUALITY PROTEIN: adenylate cyclase type 5 [K08045; EC 4.6.1.1]
- ADCY6 (106836825): adenylate cyclase type 6 isoform X1 [K08046; EC 4.6.1.1]
- ADCY7 (106824126): adenylate cyclase type 7 isoform X1 [K08047; EC 4.6.1.1]
- ADCY8 (106824833): adenylate cyclase type 8 isoform X1 [K08048; EC 4.6.1.1]
- ADCY9 (106826021): adenylate cyclase type 9 [K08049; EC 4.6.1.1]
- PRKACA (106844316): cAMP-dependent protein kinase catalytic subunit alpha isoform X1 [K04345; EC 2.7.11.11]
- PRKACB (106824036): cAMP-dependent protein kinase catalytic subunit beta isoform X1 [K04345; EC 2.7.11.11]
- CREB1 (106828159): cyclic AMP-responsive element-binding protein 1 isoform X1 [K05870]
- ATF2 (106837905): cyclic AMP-dependent transcription factor ATF-2 isoform X2 [K04450]
- ATF4 (106842437): cyclic AMP-dependent transcription factor ATF-4 [K04374]
- CREB3L4 (106846249): cyclic AMP-responsive element-binding protein 3-like protein 4 isoform X2 [K09048]
- CREB3L1 (106843990): cyclic AMP-responsive element-binding protein 3-like protein 1 [K09048]
- CREB3 (106846981): LOW QUALITY PROTEIN: cyclic AMP-responsive element-binding protein 3 [K09048]
- CREB3L2 (106829982): cyclic AMP-responsive element-binding protein 3-like protein 2 isoform X1 [K09048]
- CREB3L3 (106832323): LOW QUALITY PROTEIN: cyclic AMP-responsive element-binding protein 3-like protein 3 [K09048]
- CREB5 (106831046): cyclic AMP-responsive element-binding protein 5 isoform X1 [K09047]
- ATF6B (106831009): cyclic AMP-dependent transcription factor ATF-6 beta isoform X1 [K09049]
- GNAI2 (106830727): guanine nucleotide-binding protein G(i) subunit alpha-2 isoform X2 [K04630]
- GNAI3 (106827362): guanine nucleotide-binding protein G(i) subunit alpha-3 [K04630]
- GNAI1 (106833450): guanine nucleotide-binding protein G(i) subunit alpha-1 isoform X1 [K04630]
- BAD (106833626): bcl2-associated agonist of cell death [K02158]
- CHRNA9 (106841241): neuronal acetylcholine receptor subunit alpha-9 isoform X1 [K04810]
- RPS6KA3 (106835507): ribosomal protein S6 kinase alpha-3 isoform X3 [K04373; EC 2.7.11.1]
- RPS6KA2 (106842063): ribosomal protein S6 kinase alpha-2 isoform X1 [K04373; EC 2.7.11.1]
- RPS6KA6 (106834323): ribosomal protein S6 kinase alpha-6 [K04373; EC 2.7.11.1]
- RPS6KA1 (106839915): ribosomal protein S6 kinase alpha-1 isoform X1 [K04373; EC 2.7.11.1]
- ESR1 (106822682): estrogen receptor isoform X1 [K08550]
- ESR2 (106839153): estrogen receptor beta [K08551]
- VDR (106836840): vitamin D3 receptor [K08539]
- CCND3 (106824516): G1/S-specific cyclin-D3 isoform X1 [K10152]
- EGFR (106824133): epidermal growth factor receptor isoform X1 [K04361; EC 2.7.10.1]
- GRB2 (106830292): growth factor receptor-bound protein 2 isoform X1 [K04364]
- SOS1 (106825844): son of sevenless homolog 1 isoform X1 [K03099]
- SOS2 (106839506): son of sevenless homolog 2 isoform X1 [K03099]
- EIF4EBP1 (106837686): eukaryotic translation initiation factor 4E-binding protein 1 [K07205]
- RPS6KB2 (106833496): ribosomal protein S6 kinase beta-2 [K04688; EC 2.7.11.1]
- RPS6KB1 (106841135): ribosomal protein S6 kinase beta-1 isoform X1 [K04688; EC 2.7.11.1]
- PAQR7 (106839938): membrane progestin receptor alpha [K25039]
- PAQR8 (106827041): LOW QUALITY PROTEIN: membrane progestin receptor beta [K25040]
- PAQR5 (106835662): membrane progestin receptor gamma isoform X1 [K25041]
- PGR (106831968): progesterone receptor isoform X1 [K08556]
- TNFSF11 (106847554): tumor necrosis factor ligand superfamily member 11 isoform X2 [K05473]
- 106826425: signal transducer and activator of transcription 5A [K11223]
- STAT5B (106826362): LOW QUALITY PROTEIN: signal transducer and activator of transcription 5B [K11224]
- BCL6 (106832549): B-cell lymphoma 6 protein isoform X1 [K15618]
- KLF5 (106843097): Krueppel-like factor 5 isoform X1 [K09206]
- KLF4 (106826906): LOW QUALITY PROTEIN: Krueppel-like factor 4 [K17846]
- WNT1 (106836901): proto-oncogene Wnt-1 [K03209]
- NOTCH2 (106824636): neurogenic locus notch homolog protein 2 [K20994]
- JAG1 (106822231): protein jagged-1 [K06052]
- AR (106825323): androgen receptor [K08557]
- EGF (106829795): LOW QUALITY PROTEIN: pro-epidermal growth factor [K04357]
- FGF7 (106838575): fibroblast growth factor 7 [K04358]
- FGF6 (106831535): fibroblast growth factor 6 [K04358]
- FGF17 (106847700): fibroblast growth factor 17 isoform X3 [K04358]
- FGF5 (106828064): fibroblast growth factor 5 isoform X1 [K04358]
- FGF22 (106834247): fibroblast growth factor 22 isoform X2 [K04358]
- FGF20 (106828264): fibroblast growth factor 20 [K04358]
- FGF4 (106844246): LOW QUALITY PROTEIN: fibroblast growth factor 4 [K04358]
- FGF3 (106844254): fibroblast growth factor 3 [K04358]
- FGF16 (106846929): fibroblast growth factor 16 [K04358]
- FGF18 (106837360): fibroblast growth factor 18 [K04358]
- FGF8 (106828887): fibroblast growth factor 8 [K04358]
- FGF10 (106824930): fibroblast growth factor 10 [K04358]
- FGF9 (106828556): fibroblast growth factor 9 [K04358]
- DLL4 (106841366): delta-like protein 4 [K06051]
- DLL1 (106846758): delta-like protein 1 isoform X2 [K06051]
- DLL3 (106843247): LOW QUALITY PROTEIN: delta-like protein 3 [K06051]
- PTGES3 (106832970): prostaglandin E synthase 3 isoform X1 [K15730; EC 5.3.99.3]
- AIPL1 (106825660): aryl-hydrocarbon-interacting protein-like 1 [K17767]
- AIP (106833490): AH receptor-interacting protein isoform X1 [K17767]
- AHR (106824357): aryl hydrocarbon receptor [K09093]
- 106826243: LOW QUALITY PROTEIN: aryl hydrocarbon receptor-like [K09093]
- HSP90AA1 (106839639): heat shock protein HSP 90-alpha [K04079]
- HSP90AB1 (106828754): heat shock protein HSP 90-beta [K04079]
- HSP90B1 (106846786): endoplasmin [K09487]
- KPNA1 (106823718): importin subunit alpha-5 [K23940]
- KPNA2 (106835554): importin subunit alpha-1 [K15043]
- KPNA7 (106840535): LOW QUALITY PROTEIN: importin subunit alpha-8 [K15043]
- 123282452: importin subunit alpha-1-like [K15043]
- KPNA3 (106837719): importin subunit alpha-4 [K23583]
- KPNA4 (106844978): importin subunit alpha-3 [K23583]
- KPNA6 (106829060): LOW QUALITY PROTEIN: importin subunit alpha-7 [K15042]
- KPNA5 (106847024): importin subunit alpha-6 isoform X1 [K15042]
- KPNB1 (106826430): importin subunit beta-1 [K14293]
- ARNT (106846532): aryl hydrocarbon receptor nuclear translocator isoform X1 [K09097]
- CYP1A1 (106831264): LOW QUALITY PROTEIN: cytochrome P450 1A1 [K07408; EC 1.14.14.1]
- CYP1B1 (106825888): cytochrome P450 1B1 [K07410; EC 1.14.14.1]
- EPHX1 (106844729): epoxide hydrolase 1 [K01253; EC 3.3.2.9]
- EPHX2 (106832514): bifunctional epoxide hydrolase 2 isoform X1 [K08726; EC 3.3.2.10, 3.1.3.76]
- EPHX3 (106839070): epoxide hydrolase 3 [K22368; EC 3.3.2.10]
- EPHX4 (106846437): epoxide hydrolase 4 [K22369; EC 3.3.-.-]
- MGST2 (106838858): microsomal glutathione S-transferase 2 isoform X2 [K00799; EC 2.5.1.18]
- GSTM3 (106827410): glutathione S-transferase Mu 3 isoform X1 [K00799; EC 2.5.1.18]
- 106827032: glutathione S-transferase A1 [K00799; EC 2.5.1.18]
- 106845581: glutathione S-transferase A4-like [K00799; EC 2.5.1.18]
- GSTA4 (106845583): glutathione S-transferase A4 [K00799; EC 2.5.1.18]
- 106845585: glutathione S-transferase A2-like isoform X3 [K00799; EC 2.5.1.18]
- 106845586: glutathione S-transferase A2-like isoform X1 [K00799; EC 2.5.1.18]
- GSTM4 (106827354): glutathione S-transferase Mu 1 isoform X1 [K00799; EC 2.5.1.18]
- 106827366: glutathione S-transferase Mu 4 isoform X1 [K00799; EC 2.5.1.18]
- 106827367: glutathione S-transferase Mu 1 isoform X1 [K00799; EC 2.5.1.18]
- 106847117: glutathione S-transferase theta-1 isoform X1 [K00799; EC 2.5.1.18]
- 106824241: glutathione S-transferase A2-like [K00799; EC 2.5.1.18]
- 106824251: glutathione S-transferase A1-like [K00799; EC 2.5.1.18]
- MGST1 (106846960): microsomal glutathione S-transferase 1 [K00799; EC 2.5.1.18]
- GSTO2 (106833484): glutathione S-transferase omega-2 [K00799; EC 2.5.1.18]
- GSTO1 (106833499): glutathione S-transferase omega-1 [K00799; EC 2.5.1.18]
- MGST3 (106831129): microsomal glutathione S-transferase 3 [K00799; EC 2.5.1.18]
- 106847146: glutathione S-transferase theta-4 [K00799; EC 2.5.1.18]
- 123275597: glutathione S-transferase theta-3-like [K00799; EC 2.5.1.18]
- 123287744: glutathione S-transferase A1-like [K00799; EC 2.5.1.18]
- 123288362: glutathione S-transferase A1-like [K00799; EC 2.5.1.18]
- 106840157: UDP-glucuronosyltransferase 2B31-like [K00699; EC 2.4.1.17]
- 106840158: UDP-glucuronosyltransferase 2B31-like [K00699; EC 2.4.1.17]
- 106840160: UDP-glucuronosyltransferase 2B31-like isoform X1 [K00699; EC 2.4.1.17]
- 106826094: UDP-glucuronosyltransferase 2C1-like [K00699; EC 2.4.1.17]
- 106826096: UDP-glucuronosyltransferase 2C1-like [K00699; EC 2.4.1.17]
- 106826098: UDP-glucuronosyltransferase 2C1-like isoform X1 [K00699; EC 2.4.1.17]
- 106838827: LOW QUALITY PROTEIN: UDP-glucuronosyltransferase 2A3-like [K00699; EC 2.4.1.17]
- 106843227: LOW QUALITY PROTEIN: UDP-glucuronosyltransferase 2B31-like [K00699; EC 2.4.1.17]
- 106843230: UDP-glucuronosyltransferase 2B4-like isoform X1 [K00699; EC 2.4.1.17]
- 106843231: UDP-glucuronosyltransferase 2B4-like [K00699; EC 2.4.1.17]
- 106844857: UDP-glucuronosyltransferase 1A1-like isoform X1 [K00699; EC 2.4.1.17]
- 106844762: LOW QUALITY PROTEIN: UDP-glucuronosyltransferase 1A10-like [K00699; EC 2.4.1.17]
- 106844855: UDP-glucuronosyltransferase 1A10-like [K00699; EC 2.4.1.17]
- 106843260: LOW QUALITY PROTEIN: cytochrome P450 2B4-like [K07412; EC 1.14.14.1]
- 106843311: cytochrome P450 2B4-like [K07412; EC 1.14.14.1]
- 106843807: cytochrome P450 2B4-like [K07412; EC 1.14.14.1]
- 123281262: cytochrome P450 2B4-like [K07412; EC 1.14.14.1]
- NR1I3 (106827585): nuclear receptor subfamily 1 group I member 3 [K08541]
- RXRA (106845341): retinoic acid receptor RXR-alpha isoform X2 [K08524]
- RXRB (106834605): retinoic acid receptor RXR-beta isoform X3 [K08525]
- RXRG (106831132): retinoic acid receptor RXR-gamma isoform X1 [K08526]
- 106825167: cytochrome P450 3A12-like [K07424; EC 1.14.14.1]
- 106825164: cytochrome P450 3A12-like [K07424; EC 1.14.14.1]
- 106832276: cytochrome P450 3A12-like [K07424; EC 1.14.14.1]
- 106832277: cytochrome P450 3A12 [K07424; EC 1.14.14.1]
- 106832275: cytochrome P450 3A12-like [K07424; EC 1.14.14.1]
- CYP1A2 (106831265): cytochrome P450 1A2 [K07409; EC 1.14.14.1]
- PPARA (106845979): peroxisome proliferator-activated receptor alpha isoform X1 [K07294]

[Compounds on the reference map, across all species]
Calcium cation; Progesterone; L-Noradrenaline; 3',5'-Cyclic AMP; Nicotine; Serotonin; L-Adrenaline; Estradiol-17beta; Bis(2-ethylhexyl)phthalate; DDT; Phosphatidylinositol-3,4,5-trisphosphate; Arsenite; Trichloroethene; Clofibrate; Gemfibrozil; Phenobarbital; Benzo[a]pyrene; 2,3,7,8-Tetrachlorodibenzodioxin; Medroxyprogesterone acetate; Hexachlorobenzene; Trichloroacetate; Nafenopin; Sodium arsenite; Bisphenol A; Di(2-ethylhexyl) adipate; 3,3',4,4',5-Pentachlorobiphenyl; Bombesin; N'-Nitrosonornicotine; 4-(N-Nitrosomethylamino)-1-(3-pyridyl)-1-butanone

[Related pathways]
- Metabolism of xenobiotics by cytochrome P450; PPAR signaling pathway; MAPK signaling pathway; cAMP signaling pathway; mTOR signaling pathway; PI3K-Akt signaling pathway; VEGF signaling pathway; Estrogen signaling pathway; Chemical carcinogenesis - DNA adducts; MicroRNAs in cancer; Chemical carcinogenesis - reactive oxygen species
